Organism: Trochodendron aralioides
Source: MapMan bin assignment (PLAZA 5.0)

Genes assigned to this bin (2):
- TAR625G0345
- TAR633G2799

MapMan bin: Protein translocation > chloroplast > inner envelope TIC translocation system > TIC-20 complex > component Tic20-I/IV
Identifier: 23.1.3.1.1
Parent bin: Protein translocation > chloroplast > inner envelope TIC translocation system > TIC-20 complex
